One subsystem of AGORA2 Lachnospiraceae nov ERR1022380, a genome-scale metabolic model of Lachnospiraceae nov ERR1022380, version 2.01: 5 reactions and 11 genes.
Reactions are grouped by the subsystem they have in other AGORA2 strains.

- Galactitol 1-phosphate + NAD+ <-> H+ + NADH + D-Tagatose 6-phosphate in the cytoplasm. Galactitol-1-phosphate dehydrogenase (EC 1.1.1.251), encoded by ERR1022380.contigs.RAST.CDS.2662 or ERR1022380.contigs.RAST.CDS.4245.
- H2O + Lactose -> D-Galactose + D-glucose in the cytoplasm. b-galactosidase (EC 3.2.1.23), encoded by ERR1022380.contigs.RAST.CDS.1026 or ERR1022380.contigs.RAST.CDS.1555 or ERR1022380.contigs.RAST.CDS.1711.
- ATP + D-Galactose -> ADP + D-galactopyranose 1-phosphate + H+ in the cytoplasm. Galactokinase (EC 2.7.1.6), encoded by ERR1022380.contigs.RAST.CDS.689.
- D-galactopyranose 1-phosphate + H+ + UTP <-> Diphosphate + UDP-D-galactose(2-) in the cytoplasm. Galactose-1-Phosphate Uridylyltransferase (EC 2.7.7.10, 2.7.7.64), encoded by ERR1022380.contigs.RAST.CDS.1709 or ERR1022380.contigs.RAST.CDS.2097.
- UDPglucose <-> UDP-D-galactose(2-) in the cytoplasm. UDPglucose 4-Epimerase (EC 5.1.3.2), encoded by ERR1022380.contigs.RAST.CDS.663 or ERR1022380.contigs.RAST.CDS.282 or ERR1022380.contigs.RAST.CDS.3944.

Genes: ERR1022380.contigs.RAST.CDS.689, ERR1022380.contigs.RAST.CDS.1709, ERR1022380.contigs.RAST.CDS.2097, ERR1022380.contigs.RAST.CDS.2662, ERR1022380.contigs.RAST.CDS.4245, ERR1022380.contigs.RAST.CDS.1026, ERR1022380.contigs.RAST.CDS.1555, ERR1022380.contigs.RAST.CDS.1711, ERR1022380.contigs.RAST.CDS.663, ERR1022380.contigs.RAST.CDS.282, ERR1022380.contigs.RAST.CDS.3944

Subsystem: Galactose metabolism